Fatty acid degradation - Carex rostrata (bottle sedge)
KEGG pathway crot00071
Organism: Carex rostrata (bottle sedge) (Eukaryotes > Plants > Monocots > Sedge family)
Projected from a reference pathway through KEGG orthologs, so not all of it need apply to this organism.
Only part of this genome's gene assignments is listed here.
Class: Metabolism > Lipid metabolism

[beta-Oxidation (module M00087, complete in this genome)]
(1) Palmitoyl-CoA => trans-Hexadec-2-enoyl-CoA. Reaction R01279.
(2) trans-Hexadec-2-enoyl-CoA <=> (S)-3-Hydroxyhexadecanoyl-CoA. (S)-3-Hydroxyhexadecanoyl-CoA <=> trans-Hexadec-2-enoyl-CoA + H2O (R04738, EC 4.2.1.17). Catalysed by enoyl-CoA hydratase/3-hydroxyacyl-CoA dehydrogenase: MFP2 (144563349).
(3) (S)-3-Hydroxyhexadecanoyl-CoA <=> 3-Oxopalmitoyl-CoA. (S)-3-Hydroxyhexadecanoyl-CoA + NAD+ <=> 3-Oxopalmitoyl-CoA + NADH + H+ (R04737, EC 1.1.1.211, 1.1.1.35). Catalysed by enoyl-CoA hydratase/3-hydroxyacyl-CoA dehydrogenase: MFP2.
(4) 3-Oxopalmitoyl-CoA <=> Tetradecanoyl-CoA + Acetyl-CoA. Reaction R03991.
(5) Tetradecanoyl-CoA => trans-Tetradec-2-enoyl-CoA. Reaction R03990.
(6) trans-Tetradec-2-enoyl-CoA <=> (S)-3-Hydroxytetradecanoyl-CoA. (S)-3-Hydroxytetradecanoyl-CoA <=> trans-Tetradec-2-enoyl-CoA + H2O (R04740, EC 4.2.1.17). Catalysed by enoyl-CoA hydratase/3-hydroxyacyl-CoA dehydrogenase: MFP2.
(7) (S)-3-Hydroxytetradecanoyl-CoA <=> 3-Oxotetradecanoyl-CoA. (S)-3-Hydroxytetradecanoyl-CoA + NAD+ <=> 3-Oxotetradecanoyl-CoA + NADH (R04739, EC 1.1.1.211, 1.1.1.35). Catalysed by enoyl-CoA hydratase/3-hydroxyacyl-CoA dehydrogenase: MFP2.
(8) 3-Oxotetradecanoyl-CoA <=> Lauroyl-CoA + Acetyl-CoA. Reaction R03858.
(9) Lauroyl-CoA => 2-trans-Dodecenoyl-CoA. Reaction R03857.
(10) 2-trans-Dodecenoyl-CoA <=> (S)-3-Hydroxydodecanoyl-CoA. (S)-3-Hydroxydodecanoyl-CoA <=> 2-trans-Dodecenoyl-CoA + H2O (R04170, EC 4.2.1.17). Catalysed by enoyl-CoA hydratase/3-hydroxyacyl-CoA dehydrogenase: MFP2.
(11) (S)-3-Hydroxydodecanoyl-CoA <=> 3-Oxododecanoyl-CoA. (S)-3-Hydroxydodecanoyl-CoA + NAD+ <=> 3-Oxododecanoyl-CoA + NADH + H+ (R04741, EC 1.1.1.211, 1.1.1.35). Catalysed by enoyl-CoA hydratase/3-hydroxyacyl-CoA dehydrogenase: MFP2.
(12) 3-Oxododecanoyl-CoA <=> Decanoyl-CoA + Acetyl-CoA. Reaction R04742.
(13) Decanoyl-CoA => trans-Dec-2-enoyl-CoA. Reaction R04754.
(14) trans-Dec-2-enoyl-CoA <=> (S)-Hydroxydecanoyl-CoA. (S)-Hydroxydecanoyl-CoA <=> trans-Dec-2-enoyl-CoA + H2O (R04744, EC 4.2.1.17). Catalysed by enoyl-CoA hydratase/3-hydroxyacyl-CoA dehydrogenase: MFP2.
(15) (S)-Hydroxydecanoyl-CoA <=> 3-Oxodecanoyl-CoA. (S)-Hydroxydecanoyl-CoA + NAD+ <=> 3-Oxodecanoyl-CoA + NADH + H+ (R04743, EC 1.1.1.211, 1.1.1.35). Catalysed by enoyl-CoA hydratase/3-hydroxyacyl-CoA dehydrogenase: MFP2.
(16) 3-Oxodecanoyl-CoA <=> Octanoyl-CoA + Acetyl-CoA. Reaction R03778.
(17) Octanoyl-CoA => trans-Oct-2-enoyl-CoA. Reaction R03777.
(18) trans-Oct-2-enoyl-CoA <=> (S)-3-Hydroxyoctanoyl-CoA. (S)-3-Hydroxyoctanoyl-CoA <=> trans-Oct-2-enoyl-CoA + H2O (R04746, EC 4.2.1.17). Catalysed by enoyl-CoA hydratase/3-hydroxyacyl-CoA dehydrogenase: MFP2.
(19) (S)-3-Hydroxyoctanoyl-CoA <=> 3-Oxooctanoyl-CoA. (S)-3-Hydroxyoctanoyl-CoA + NAD+ <=> 3-Oxooctanoyl-CoA + NADH + H+ (R04745, EC 1.1.1.211, 1.1.1.35). Catalysed by enoyl-CoA hydratase/3-hydroxyacyl-CoA dehydrogenase: MFP2.
(20) 3-Oxooctanoyl-CoA <=> Hexanoyl-CoA + Acetyl-CoA. Reaction R04747.
(21) Hexanoyl-CoA => trans-Hex-2-enoyl-CoA. Reaction R04751.
(22) trans-Hex-2-enoyl-CoA <=> (S)-Hydroxyhexanoyl-CoA. (S)-Hydroxyhexanoyl-CoA <=> trans-Hex-2-enoyl-CoA + H2O (R04749, EC 4.2.1.17). Catalysed by enoyl-CoA hydratase/3-hydroxyacyl-CoA dehydrogenase: MFP2.
(23) (S)-Hydroxyhexanoyl-CoA <=> 3-Oxohexanoyl-CoA. (S)-Hydroxyhexanoyl-CoA + NAD+ <=> 3-Oxohexanoyl-CoA + NADH + H+ (R04748, EC 1.1.1.211, 1.1.1.35). Catalysed by enoyl-CoA hydratase/3-hydroxyacyl-CoA dehydrogenase: MFP2.
(24) 3-Oxohexanoyl-CoA <=> Butanoyl-CoA + Acetyl-CoA. Reaction R01177.
(25) Butanoyl-CoA => Crotonoyl-CoA. Reaction R01175.
(26) Crotonoyl-CoA <=> (S)-3-Hydroxybutanoyl-CoA. (S)-3-Hydroxybutanoyl-CoA <=> Crotonoyl-CoA + H2O (R03026, EC 4.2.1.17). Catalysed by enoyl-CoA hydratase/3-hydroxyacyl-CoA dehydrogenase: MFP2.
(27) (S)-3-Hydroxybutanoyl-CoA <=> Acetoacetyl-CoA. (S)-3-Hydroxybutanoyl-CoA + NAD+ <=> Acetoacetyl-CoA + NADH + H+ (R01975, EC 1.1.1.35). Catalysed by enoyl-CoA hydratase/3-hydroxyacyl-CoA dehydrogenase: MFP2.
(28) Acetoacetyl-CoA <=> Acetyl-CoA. Reaction R00238.

[Further reactions]
* Primary alcohol <=> Aldehyde. Primary alcohol + NAD+ <=> Aldehyde + NADH + H+ (R00623, EC 1.1.1.1). Catalysed by S-(hydroxymethyl)glutathione dehydrogenase / alcohol dehydrogenase: HOT5 (144547999).
* Aldehyde <=> Fatty acid. Aldehyde + NAD+ + H2O <=> Fatty acid + NADH + H+ (R00631, EC 1.2.1.3). Catalysed by aldehyde dehydrogenase (NAD+): 144555645; aldehyde dehydrogenase family 7 member A1: ALDH7B4 (144574200).

[Modules complete in this genome]
* beta-Oxidation (M00087)
